Organism: Eurypyga helias. Proteins placed by automatic annotation (unreviewed entries).

Member: glycine hydroxymethyltransferase (EC 2.1.2.1). Genes: N326_04382 (A0A093J484)
  (6R)-5,10-methylene-5,6,7,8-tetrahydrofolate + glycine + H2O = (6S)-5,6,7,8-tetrahydrofolate + L-serine [RHEA:15481]

Pathway: tetrahydrofolate interconversion (one-carbon metabolism) in Eurypyga helias.
